Vesicle trafficking > post-Golgi trafficking > clathrin coated vesicle (CCV) machinery > AP-3 cargo adaptor complex > small subunit sigma (AP3S)
Pisum sativum, MapMan bin assignment (PLAZA 5.0)

Identifier: 22.3.1.4.4
Parent bin: Vesicle trafficking > post-Golgi trafficking > clathrin coated vesicle (CCV) machinery > AP-3 cargo adaptor complex

Genes assigned to this bin (1):
- Psat0s3288g0080
